One subsystem of EMBL GEMs Acinetobacter indicus CIP 110367, a genome-scale metabolic model of Acinetobacter indicus CIP 110367: 3 reactions and 1 gene.
The model file names no subsystems; reactions are grouped by the subsystem or pathway that their identifiers have in BiGG, VMH, KEGG or MetaCyc, so a group may be only a fragment of its pathway.

- ATP + CoA + Hexadecanoate (n-C16:0) -> AMP + Palmitoyl-CoA (n-C16:0CoA) + Diphosphate in the cytosol. Fatty acid  CoA ligase  hexadecanoate (EC 6.2.1.3), encoded by WP_016658371.1.
- ATP + CoA + Hexadecenoate (n-C16:1) -> AMP + Hexadecenoyl-CoA (n-C16:1CoA) + Diphosphate in the cytosol. Fatty acid  CoA ligase  hexadecenoate, encoded by WP_016658371.1.
- ATP + CoA + Octadecenoate (n-C18:1) -> AMP + Octadecenoyl-CoA (n-C18:1CoA) + Diphosphate in the cytosol. Fatty acid  CoA ligase  octadecenoate, encoded by WP_016658371.1.

Subsystem: Fatty acid activation